Glyoxylate cycle in Planococcus glaciei

Class: Carbohydrate metabolism. Proteins placed by automatic annotation (unreviewed entries).

Sub-pathway: (S)-malate from isocitrate
Step 2 of 2: malate synthase (EC 2.3.3.9). Genes: aceB (HF394_01635, A0A7H8Q622)
  glyoxylate + acetyl-CoA + H2O = (S)-malate + CoA + H(+) [RHEA:18181]
